One subsystem of EMBL GEMs Bacillus azotoformans LMG 9581, a genome-scale metabolic model of Bacillus azotoformans LMG 9581: 13 reactions and 19 genes.
The model file names no subsystems; reactions are grouped by the subsystem or pathway that their identifiers have in BiGG, VMH, KEGG or MetaCyc, so a group may be only a fragment of its pathway.

1. Alanyl aminopeptidase (cys-gly), EC 3.4.13.18
   Cys-Gly + H2O → L-Cysteine + Glycine  (cytosol)
   Genes: WP_003332782.1 or WP_003333052.1 or WP_039957471.1

2. Cysteine synthase  Thiosulfate, EC 2.5.1.47, 2.5.1.49, 4.2.99.8
   O-Acetyl-L-serine + Reduced thioredoxin + Thiosulfate ⇌ Acetate + L-Cysteine + H+ + Sulfite + Oxidized thioredoxin  (cytosol)
   Genes: cysK [WP_003330542_1]

3. Cysteine Desulfhydrase, EC 4.4.1.8
   L-Cysteine + H2O → Hydrogen sulfide + Ammonium + Pyruvate  (cytosol)
   Genes: P9E47_RS19675 [WP_003332123_1] or WP_003332385.1

4. Cysteine synthase, EC 2.5.1.65
   O-Acetyl-L-serine + Hydrogen sulfide → Acetate + L-Cysteine + H+  (cytosol)
   Genes: WP_003329225.1 or WP_003333186.1

5. Cysteine desulfurase
   L-Cysteine → L-Alanine + Sulfur  (cytosol)
   Genes: WP_039957471.1

6. Cysteine transaminase, EC 2.6.1.3
   2-Oxoglutarate + L-Cysteine ⇌ L-Glutamate + Mercaptopyruvate  (cytosol)
   Genes: P9E47_RS07200 [WP_003329650_1]

7. Cysteine synthase, EC 2.5.1.47, 2.5.1.65
   O-Acetyl-L-serine + Hydrogen sulfide → Acetate + L-Cysteine  (cytosol)
   Genes: cysK [WP_003330542_1]

8. Sulfate adenyltransferase, EC 2.7.7.4
   ATP + GTP + H2O + Sulfate → Adenosine 5'-phosphosulfate + GDP + Phosphate + Diphosphate  (cytosol)
   Genes: tuf [WP_003331733_1]

9. Adenylyl-sulfate kinase, EC 2.7.1.25
   Adenosine 5'-phosphosulfate + ATP → ADP + H+ + 3'-Phosphoadenylyl sulfate  (cytosol)
   Genes: cysC [WP_003329894_1] or WP_003333282.1

10. Phosphoadenylyl-sulfate reductase (thioredoxin), EC 1.8.4.8
   3'-Phosphoadenylyl sulfate + Reduced thioredoxin → 2 H+ + Adenosine 3',5'-bisphosphate + Sulfite + Oxidized thioredoxin  (cytosol)
   Genes: P9E47_RS13580 [WP_003330222_1] or trxA [WP_003331011_1]

11. 3',5'-bisphosphate nucleotidase, EC 3.1.3.7
   H2O + Adenosine 3',5'-bisphosphate → AMP + Phosphate  (cytosol)

12. Serine O-acetyltransferase, EC 2.3.1.30
   Acetyl-CoA + L-Serine ⇌ O-Acetyl-L-serine + Coenzyme A  (cytosol)
   Genes: WP_003333301.1 or cysE [WP_003333383_1] or P9E47_RS02810 [WP_004431774_1]

13. O-acetyl-L-serine sulfhydrylase, EC 2.5.1.47
   O-Acetyl-L-serine + Thiosulfate → Acetate + S-Sulfo-L-cysteine  (cytosol)
   Genes: cysK [WP_003330542_1] or fliI [WP_003332537_1] or WP_003332904.1

Subsystem: Cysteine Metabolism